Alanine, serine, glycine metabolism in Gossypium raimondii

Organism: Gossypium raimondii. PlantSEED functional roles with their genes and reactions; genes were assigned by protein similarity to curated Arabidopsis enzymes.

Glutamate-glyoxylate aminotransferase (EC 2.6.1.4)
  genes: Gorai.005G179600.1
  2-Oxoglutarate + Glycine <=> L-Glutamate + Glyoxalate
L-alanine:glyoxylate aminotransferase (EC 2.6.1.44)
  genes: Gorai.005G179600.1, Gorai.005G006500.1, Gorai.006G233600.1, Gorai.011G112000.1, Gorai.011G130200.1, Gorai.009G074800.1, Gorai.013G252200.1
  2-Oxoglutarate + Glycine <=> L-Glutamate + Glyoxalate
  L-Alanine + Glyoxalate <=> Pyruvate + Glycine
Alanine transaminase (EC 2.6.1.2)
  genes: Gorai.011G073800.1, Gorai.011G055200.1, Gorai.009G147700.1, Gorai.005G179600.1
  2-Oxoglutarate + L-Alanine <=> Pyruvate + L-Glutamate
Phosphoserine aminotransferase (EC 2.6.1.52)
  genes: Gorai.001G198400.1
  2-Oxoglutarate + phosphoserine <=> L-Glutamate + 3-Phosphonooxypyruvate
Phosphoserine phosphatase (EC 3.1.3.3)
  genes: Gorai.001G077300.1
  H2O + phosphoserine => Phosphate + L-Serine
Serine--glyoxylate aminotransferase (EC 2.6.1.45)
  genes: Gorai.009G074800.1, Gorai.013G252200.1
  Glyoxalate + L-Serine <=> Glycine + Hydroxypyruvate
Low-specificity L-threonine aldolase (EC 4.1.2.48)
  genes: Gorai.013G187300.1, Gorai.007G345500.1, Gorai.007G276400.1
  L-Threonine <=> Glycine + Acetaldehyde
  L-Allothreonine <=> Glycine + Acetaldehyde
Serine hydroxymethyltransferase (EC 2.1.2.1)
  genes: Gorai.007G230800.1, Gorai.005G242100.1, Gorai.009G241600.1, Gorai.005G092100.1, Gorai.012G151600.1, Gorai.005G097200.1, Gorai.011G153900.1, Gorai.006G223800.1, Gorai.009G046400.1, Gorai.010G102600.1
  H2O + Glycine + 5-10-Methylenetetrahydrofolate <=> L-Serine + Tetrahydrofolate
Serine racemase (EC 5.1.1.18)
  genes: Gorai.008G246100.1
  L-Serine <=> D-Serine
D-serine dehydratase (EC 4.3.1.18)
  genes: Gorai.008G246100.1
  D-Serine => NH3 + Pyruvate
5,10-methenyltetrahydrofolate to 5-formyltetrahydrofolate hydrolase
  genes: Gorai.007G230800.1, Gorai.005G242100.1, Gorai.009G241600.1, Gorai.005G092100.1, Gorai.012G151600.1, Gorai.005G097200.1, Gorai.011G153900.1, Gorai.006G223800.1, Gorai.009G046400.1, Gorai.010G102600.1
  H2O + 5-10-Methenyltetrahydrofolate <=> H+ + 5-Formyltetrahydrofolate
Cysteine desulfurase (EC 2.8.1.7), IscS subfamily
  genes: Gorai.008G087200.1, Gorai.009G268800.1
  2 S-Adenosyl-L-methionine + L-Cysteine + Dethiobiotin => L-Alanine + 2 L-Methionine + BIOT + 2 5'-Deoxyadenosine
Cysteine desulfurase (EC 2.8.1.7), SufS subfamily
  genes: Gorai.013G254300.1
  L-Cysteine + L-Cysteine-Desulfurases <=> L-Alanine + H+ + Persulfurated-L-cysteine-desulfurases

Class: Amino acids

MetaCyc pathways covered: L-alanine biosynthesis II; glycine biosynthesis III; D-serine metabolism; L-alanine biosynthesis III; L-serine biosynthesis I